Lipid IV(A) biosynthesis in Kineobactrum salinum

Class: Glycolipid biosynthesis. Proteins placed by automatic annotation (unreviewed entries).

Sub-pathway: lipid IV(A) from (3R)-3-hydroxytetradecanoyl-[acyl-carrier-protein] and UDP-N-acetyl-alpha-D-glucosamine
Step 1 of 6: acyl-[acyl-carrier-protein]--UDP-N-acetylglucosamine O-acyltransferase (EC 2.3.1.129). Genes: lpxA (G3T16_16140, A0A6C0U3U0)
  a (3R)-hydroxyacyl-[ACP] + UDP-N-acetyl-alpha-D-glucosamine = a UDP-3-O-[(3R)-3-hydroxyacyl]-N-acetyl-alpha-D-glucosamine + holo-[ACP] [RHEA:67812]
Step 2 of 6: UDP-3-O-acyl-N-acetylglucosamine deacetylase (EC 3.5.1.108). Genes: lpxC (G3T16_15690, A0A6C0U3L7)
  a UDP-3-O-[(3R)-3-hydroxyacyl]-N-acetyl-alpha-D-glucosamine + H2O = a UDP-3-O-[(3R)-3-hydroxyacyl]-alpha-D-glucosamine + acetate [RHEA:67816]
Step 4 of 6: UDP-2,3-diacylglucosamine diphosphatase (EC 3.6.1.54). Genes: lpxH (G3T16_19720, A0A6C0U9H3)
  UDP-2-N,3-O-bis[(3R)-3-hydroxytetradecanoyl]-alpha-D-glucosamine + H2O = 2-N,3-O-bis[(3R)-3-hydroxytetradecanoyl]-alpha-D-glucosaminyl 1-phosphate + UMP + 2 H(+) [RHEA:25213]
Step 6 of 6: tetraacyldisaccharide 4'-kinase (EC 2.7.1.130). Genes: lpxK (G3T16_20170, A0A6C0U9L7)
  a lipid A disaccharide + ATP = a lipid IVA + ADP + H(+) [RHEA:67840]
